Organism: Mus musculus (translated from human by orthology)

Regulation collected from pathway and interaction resources:
- Myc (Myc proto-oncogene protein) induces transcription of [this gene product] [ENCODE-proximal, Pavlidis2021; PMID 18628958]
- Binding partners, no direction known: [this gene product] [HINT, HPRD; PMID 12450384, 12755606, 20631005]

Target: Gart
Identifier: Q64737
Protein name: Trifunctional purine biosynthetic protein adenosine-3